PpGpp biosynthesis in Kitasatospora acidiphila

Class: Purine metabolism. Proteins placed by automatic annotation (unreviewed entries).

Sub-pathway: ppGpp from GTP
Step 1 of 2: GTP diphosphokinase (EC 2.7.6.5). Genes: E6W39_07175 (A0A540VZD7)
  GTP + ATP = guanosine 3'-diphosphate 5'-triphosphate + AMP [RHEA:22088]
